One subsystem of EMBL GEMs Salegentibacter salegens ACAM 48, a genome-scale metabolic model of Salegentibacter salegens ACAM 48: 22 reactions and 20 genes.
The model file names no subsystems; reactions are grouped by the subsystem or pathway that their identifiers have in BiGG, VMH, KEGG or MetaCyc, so a group may be only a fragment of its pathway.

1. Adenylosuccinate synthase, EC 6.3.4.4
   L-Aspartate + GTP + IMP => N6-(1,2-Dicarboxyethyl)-AMP + GDP + 2 H+ + Phosphate  (cytosol)
   Genes: WP_079734554.1

2. Adenylsuccinate lyase, EC 4.3.2.2
   N6-(1,2-Dicarboxyethyl)-AMP <=> AMP + Fumarate  (cytosol)
   Genes: WP_079734176.1

3. Adenylosuccinate lyase, EC 4.3.2.2
   (S)-2-[5-Amino-1-(5-phospho-D-ribosyl)imidazole-4-carboxamido]succinate <=> 5-Amino-1-(5-Phospho-D-ribosyl)imidazole-4-carboxamide + Fumarate  (cytosol)
   Genes: WP_079734176.1

4. Phosphoribosylaminoimidazolecarboxamide formyltransferase, EC 2.1.2.3
   10-Formyltetrahydrofolate + 5-Amino-1-(5-Phospho-D-ribosyl)imidazole-4-carboxamide <=> 5-Formamido-1-(5-phospho-D-ribosyl)imidazole-4-carboxamide + 5,6,7,8-Tetrahydrofolate  (cytosol)
   Genes: WP_079735906.1

5. IMP cyclohydrolase, EC 3.5.4.10
   H2O + IMP <=> 5-Formamido-1-(5-phospho-D-ribosyl)imidazole-4-carboxamide  (cytosol)
   Genes: WP_079735906.1

6. Phosphoribosylglycinamide formyltransferase, EC 2.1.2.2
   10-Formyltetrahydrofolate + N1-(5-Phospho-D-ribosyl)glycinamide <=> N2-Formyl-N1-(5-phospho-D-ribosyl)glycinamide + H+ + 5,6,7,8-Tetrahydrofolate  (cytosol)
   Genes: WP_079735365.1

7. Phosphoribosylformylglycinamidine synthase, EC 6.3.5.3
   ATP + N2-Formyl-N1-(5-phospho-D-ribosyl)glycinamide + L-Glutamine + H2O => ADP + 2-(Formamido)-N1-(5-phospho-D-ribosyl)acetamidine + L-Glutamate + H+ + Phosphate  (cytosol)
   Genes: WP_079734321.1

8. Phosphoribosylaminoimidazole synthase, EC 6.3.3.1
   ATP + 2-(Formamido)-N1-(5-phospho-D-ribosyl)acetamidine => ADP + 5-amino-1-(5-phospho-D-ribosyl)imidazole + 2 H+ + Phosphate  (cytosol)
   Genes: WP_079736247.1

9. Aspartate carbamoyltransferase, EC 2.1.3.2
   L-Aspartate + Carbamoyl phosphate => N-Carbamoyl-L-aspartate + H+ + Phosphate  (cytosol)
   Genes: WP_079734258.1

10. Dihydroorotase, EC 3.5.2.3
   (S)-Dihydroorotate + H2O <=> N-Carbamoyl-L-aspartate + H+  (cytosol)
   Genes: WP_079733962.1 or WP_079735161.1

11. CTP synthase (glutamine), EC 6.3.4.2
   ATP + L-Glutamine + H2O + UTP => ADP + CTP + L-Glutamate + 2 H+ + Phosphate  (cytosol)
   Genes: WP_079734401.1

12. Dihydoorotic acid dehydrogenase (quinone8)
   (S)-Dihydroorotate + Ubiquinone-8 => Orotate + Ubiquinol-8  (cytosol)
   Genes: WP_079734679.1

13. Orotate phosphoribosyltransferase, EC 2.4.2.10
   Orotidine 5'-phosphate + Diphosphate <=> Orotate + 5-Phospho-alpha-D-ribose 1-diphosphate  (cytosol)
   Genes: WP_079736350.1

14. Glutamine phosphoribosyldiphosphate amidotransferase, EC 2.4.2.14
   L-Glutamine + H2O + 5-Phospho-alpha-D-ribose 1-diphosphate => L-Glutamate + Diphosphate + 5-Phospho-beta-D-ribosylamine  (cytosol)
   Genes: WP_079735368.1

15. Phosphoribosylglycinamide synthase, EC 6.3.4.13
   ATP + Glycine + 5-Phospho-beta-D-ribosylamine <=> ADP + N1-(5-Phospho-D-ribosyl)glycinamide + H+ + Phosphate  (cytosol)
   Genes: WP_079735402.1

16. Dihydroorotic acid (menaquinone-8)
   (S)-Dihydroorotate + Menaquinone 8 => Menaquinol 8 + Orotate  (cytosol)
   Genes: WP_079734679.1

17. IMP dehydrogenase, EC 1.1.1.205
   H2O + IMP + NAD+ => H+ + NADH + Xanthosine 5'-phosphate  (cytosol)
   Genes: WP_079734672.1 or WP_079735219.1

18. GMP synthase, EC 6.3.5.2
   ATP + Ammonium + Xanthosine 5'-phosphate => AMP + GMP + 2 H+ + Diphosphate  (cytosol)
   Genes: WP_079734431.1

19. Guanylate kinase  GMPdATP, EC 2.7.4.8
   DATP + GMP <=> DADP + GDP  (cytosol)
   Genes: WP_079735324.1

20. GMP synthase, EC 6.3.5.2
   ATP + L-Glutamine + H2O + Xanthosine 5'-phosphate => AMP + L-Glutamate + GMP + 2 H+ + Diphosphate  (cytosol)
   Genes: WP_079734431.1

21. Orotidine-5'-phosphate decarboxylase, EC 4.1.1.23
   H+ + Orotidine 5'-phosphate => CO2 + UMP  (cytosol)
   Genes: WP_079736251.1

22. Phosphoribosylaminoimidazolesuccinocarboxamide synthase, EC 6.3.2.6
   5-amino-1-(5-phospho-D-ribosyl)imidazole-4-carboxylate + L-Aspartate + ATP => (S)-2-[5-Amino-1-(5-phospho-D-ribosyl)imidazole-4-carboxamido]succinate + ADP + H+ + Phosphate  (cytosol)
   Genes: WP_079734517.1

Genes: WP_079734176.1, WP_079734554.1, WP_079735906.1, WP_079734258.1, WP_079734401.1, WP_079734679.1, WP_079733962.1, WP_079735161.1, WP_079735365.1, WP_079735324.1, WP_079735368.1, WP_079734431.1, WP_079734672.1, WP_079735219.1, WP_079736251.1, WP_079736350.1, WP_079735402.1, WP_079736247.1, WP_079734517.1, WP_079734321.1

Subsystem: Purine and Pyrimidine Biosynthesis